Amino acids and related molecules in Cohaesibacter marisflavi CGMCC 1 9157
Subsystem of EMBL GEMs Cohaesibacter marisflavi CGMCC 1 9157, a genome-scale metabolic model of Cohaesibacter marisflavi CGMCC 1 9157. It holds 9 reactions and 5 genes.
The model file names no subsystems; reactions are grouped by the subsystem or pathway that their identifiers have in BiGG, VMH, KEGG or MetaCyc, so a group may be only a fragment of its pathway.

- L-Arginine + H2O → Urea + L Ornithine in the cytosol. Arginase (EC 3.5.3.1), encoded by WP_090074026.1.
- Carbamoyl phosphate + L Ornithine ⇌ L-Citrulline + H+ + Phosphate in the cytosol. Ornithine carbamoyltransferase (EC 2.1.3.3), no gene assigned.
- (R)-2,3-Dihydroxy-3-methylpentanoate → H2O + R 2 Oxo 3 methylpentanoate in the cytosol. Dihydroxy acid dehydratase  2 3 dihydroxy 3 methylpentanoate, encoded by WP_090068052.1.
- H2O + L-Isoleucine + NAD+ ⇌ H+ + NADH + Ammonium + R 2 Oxo 3 methylpentanoate in the cytosol. Isoleucine dehydrogenase (EC 1.4.1.20, 1.4.1.9), no gene assigned.
- L-Glutamate + 3-(Imidazol-4-yl)-2-oxopropyl phosphate → 2-Oxoglutarate + H+ + L-Histidinol phosphate in the cytosol. Histidinol phosphate transaminase (EC 2.6.1.9), encoded by WP_090073964.1.
- H+ + H2O + 1-(5-Phosphoribosyl)-AMP → 1-(5-Phosphoribosyl)-5-[(5-phosphoribosylamino)methylideneamino]imidazole-4-carboxamide in the cytosol. Phosphoribosyl AMP cyclohydrolase (EC 3.5.4.19), encoded by WP_090072360.1.
- H2O + S-Ribosyl-L-homocysteine → L-Homocysteine + D-Ribose in the cytosol. 5 deoxyribos 5 ylhomocysteinase (EC 4.4.1.21), no gene assigned.
- Reduced thioredoxin + L Methionine S oxide → H2O + L-Methionine + Oxidized thioredoxin in the cytosol. L methionine S oxide reductase  trdrd (EC 1.8.4.13, 1.8.4.14), encoded by WP_090069997.1.
- Hydrogen peroxide + L-Methionine → H2O + L Methionine S oxide in the cytosol. L methionine S oxide reductase  H2O2, encoded by WP_090069997.1.

Genes: WP_090074026.1, WP_090068052.1, WP_090073964.1, WP_090069997.1, WP_090072360.1